# Taurine and hypotaurine metabolism - Candidatus Annandia adelgestsuga
KEGG pathway aade00430
Organism: Candidatus Annandia adelgestsuga (Prokaryotes > Bacteria > Enterobacteria > Annandia)
Projected from a reference pathway through KEGG orthologs, so not all of it need apply to this organism.
Only part of this genome's gene assignments is listed here.
Class: Metabolism > Metabolism of other amino acids

[Reactions]
  Acetyl phosphate <=> Acetate. ATP + Acetate <=> ADP + Acetyl phosphate (R00315, EC 2.7.2.1). Catalysed by acetate kinase: ackA (C3B56_00220).
